Central carbon metabolism in cancer - Camelus dromedarius (Arabian camel)
KEGG pathway cdk05230
Organism: Camelus dromedarius (Arabian camel) (Eukaryotes > Animals > Mammals > Artiodactyla)
Derived from the reference map by orthology, which does not show that the pathway is active here.
Class: Human Diseases > Cancer: overview

Malignant transformation of cells requires specific adaptations of cellular metabolism to support growth and survival. In the early twentieth century, Otto Warburg established that there are fundamental differences in the central metabolic pathways operating in malignant tissue. He showed that cancer cells consume a large amount of glucose, maintain high rate of glycolysis and convert a majority of glucose into lactic acid even under normal oxygen concentrations (Warburg's Effects). More recently, it has been recognized that the 'Warburg effect' encompasses a similarly increased utilization of glutamine. From the intermediate molecules provided by enhanced glycolysis and glutaminolysis, cancer cells synthesize most of the macromolecules required for the duplication of their biomass and genome. These cancer-specific alterations represent a major consequence of genetic mutations and the ensuing changes of signalling pathways in cancer cells. Three transcription factors, c-MYC, HIF-1 and p53, are key regulators and coordinate regulation of cancer metabolism in different ways, and many other oncogenes and tumor suppressor genes cluster along the signaling pathways that regulate c-MYC, HIF-1 and p53.

Interactions and regulation (reference wiring, genes placed by orthology):
* TP53 indirectly activates SCO2.
* SIRT6 inhibits MYC and HIF1A.
* KIT group (KIT, MET, RET, EGFR, ERBB2, NTRK1, NTRK3, PDGFRA, PDGFRB, FGFR1, FGFR2, FGFR3, FLT3) indirectly activates HRAS/KRAS/NRAS.
* HRAS/KRAS/NRAS activates RAF1.
* RAF1 activates MAP2K1/MAP2K2 by phosphorylation.
* MAP2K1/MAP2K2 activates MAPK1/MAPK3 by phosphorylation.
* MAPK1/MAPK3 activates MYC by phosphorylation.
* MYC induces expression of GLS2/GLS, SLC1A5, SLC2A2, SLC2A1, HK2 group (HK2, HK3, HK1, HKDC1), PGAM1/PGAM2, PKM and LDHB group (LDHB, LDHAL6B, 105095329 [LDH], 105095330 [LDH]).
* TP53 has lost its interaction with SCO2.
* TP53 has lost its interaction with G6PD and SLC2A1/SLC2A2.
* SIRT6 has lost its interaction with MYC and HIF1A.
* HIF1A induces expression of SLC2A1, HK2 group, PGAM1/PGAM2, LDHB group, PKM, PFKP/PFKM/PFKL and PDK1.
* EGFR indirectly activates PIK3CA group (PIK3CA, PIK3CB, PIK3CD, PIK3R1, PIK3R3, PIK3R2).
* PIK3CA group indirectly activates AKT2/AKT3/AKT1.
* AKT2/AKT3/AKT1 indirectly activates MTOR.
* MTOR indirectly activates HIF1A and SLC7A5.
* ERBB2 indirectly activates PIK3CA group.
* MET indirectly activates PIK3CA group.
* TP53 has lost its interaction with TIGAR and PTEN.
* PDK1 inhibits PDHA2/PDHA1/PDHB.

Genes:
* 105095329: L-lactate dehydrogenase A chain [K00016; EC 1.1.1.27]
* 105095330: L-lactate dehydrogenase C chain isoform X1 [K00016; EC 1.1.1.27]
* LDHB (105096484): L-lactate dehydrogenase B chain [K00016; EC 1.1.1.27]
* LDHAL6B (105100946): L-lactate dehydrogenase A-like 6B [K00016; EC 1.1.1.27]
* IDH1 (105093551): isocitrate dehydrogenase [NADP] cytoplasmic [K00031; EC 1.1.1.42]
* IDH2 (105094685): isocitrate dehydrogenase [NADP], mitochondrial [K00031; EC 1.1.1.42]
* G6PD (105106602): glucose-6-phosphate 1-dehydrogenase isoform X1 [K00036; EC 1.1.1.49, 1.1.1.363]
* PDHA2 (105089532): pyruvate dehydrogenase E1 component subunit alpha, testis-specific form, mitochondrial [K00161; EC 1.2.4.1]
* PDHA1 (105095309): pyruvate dehydrogenase E1 component subunit alpha, somatic form, mitochondrial [K00161; EC 1.2.4.1]
* PDHB (105089807): pyruvate dehydrogenase E1 component subunit beta, mitochondrial [K00162; EC 1.2.4.1]
* HK2 (105085304): hexokinase-2 isoform X1 [K00844; EC 2.7.1.1]
* HK3 (105099579): hexokinase-3 [K00844; EC 2.7.1.1]
* HK1 (105099882): hexokinase-1 [K00844; EC 2.7.1.1]
* HKDC1 (105099884): hexokinase HKDC1 isoform X2 [K00844; EC 2.7.1.1]
* PFKP (105100510): ATP-dependent 6-phosphofructokinase, platelet type isoform X1 [K00850; EC 2.7.1.11]
* PFKM (105103800): ATP-dependent 6-phosphofructokinase, muscle type [K00850; EC 2.7.1.11]
* PFKL (105103995): ATP-dependent 6-phosphofructokinase, liver type isoform X1 [K00850; EC 2.7.1.11]
* PKM (105087293): pyruvate kinase PKM isoform X2 [K00873; EC 2.7.1.40]
* PIK3CA (105085928): phosphatidylinositol 4,5-bisphosphate 3-kinase catalytic subunit alpha isoform [K00922; EC 2.7.1.153]
* PIK3CB (105086305): phosphatidylinositol 4,5-bisphosphate 3-kinase catalytic subunit beta isoform [K00922; EC 2.7.1.153]
* PIK3CD (105107003): phosphatidylinositol 4,5-bisphosphate 3-kinase catalytic subunit delta isoform [K00922; EC 2.7.1.153]
* PTEN (105088956): phosphatidylinositol 3,4,5-trisphosphate 3-phosphatase and dual-specificity protein phosphatase PTEN [K01110; EC 3.1.3.16, 3.1.3.48, 3.1.3.67]
* GLS2 (105086356): glutaminase liver isoform, mitochondrial isoform X2 [K01425; EC 3.5.1.2]
* GLS (105088784): glutaminase kidney isoform, mitochondrial isoform X4 [K01425; EC 3.5.1.2]
* PGAM1 (105084280): phosphoglycerate mutase 1 [K01834; EC 5.4.2.11]
* PGAM2 (105103438): phosphoglycerate mutase 2 [K01834; EC 5.4.2.11]
* PIK3R1 (105084758): phosphatidylinositol 3-kinase regulatory subunit alpha isoform X1 [K02649]
* PIK3R3 (105092913): phosphatidylinositol 3-kinase regulatory subunit gamma isoform X2 [K02649]
* PIK3R2 (105101867): phosphatidylinositol 3-kinase regulatory subunit beta isoform X1 [K02649]
* HRAS (105105427): GTPase HRas isoform X1 [K02833]
* NTRK1 (105105672): high affinity nerve growth factor receptor [K03176; EC 2.7.10.1]
* EGFR (105105749): LOW QUALITY PROTEIN: epidermal growth factor receptor [K04361; EC 2.7.10.1]
* FGFR1 (105105270): fibroblast growth factor receptor 1 isoform X1 [K04362; EC 2.7.10.1]
* PDGFRA (105103397): platelet-derived growth factor receptor alpha [K04363; EC 2.7.10.1]
* RAF1 (105093099): RAF proto-oncogene serine/threonine-protein kinase isoform X1 [K04366; EC 2.7.11.1]
* MAP2K1 (105093267): dual specificity mitogen-activated protein kinase kinase 1 [K04368; EC 2.7.12.2]
* MAP2K2 (105105302): dual specificity mitogen-activated protein kinase kinase 2 isoform X1 [K04369; EC 2.7.12.2]
* MAPK1 (105095214): mitogen-activated protein kinase 1 [K04371; EC 2.7.11.24]
* MAPK3 (105102769): mitogen-activated protein kinase 3 [K04371; EC 2.7.11.24]
* MYC (105096445): myc proto-oncogene protein [K04377]
* TP53 (105103011): cellular tumor antigen p53 [K04451]
* AKT2 (105093393): RAC-beta serine/threonine-protein kinase isoform X1 [K04456; EC 2.7.11.1]
* AKT3 (105099264): RAC-gamma serine/threonine-protein kinase isoform X3 [K04456; EC 2.7.11.1]
* AKT1 (105104845): RAC-alpha serine/threonine-protein kinase isoform X1 [K04456; EC 2.7.11.1]
* ERBB2 (105099069): receptor tyrosine-protein kinase erbB-2 [K05083; EC 2.7.10.1]
* PDGFRB (105098486): platelet-derived growth factor receptor beta [K05089; EC 2.7.10.1]
* KIT (105091541): mast/stem cell growth factor receptor Kit isoform X1 [K05091; EC 2.7.10.1]
* FLT3 (105086582): receptor-type tyrosine-protein kinase FLT3 [K05092; EC 2.7.10.1]
* FGFR2 (105104060): fibroblast growth factor receptor 2 isoform X4 [K05093; EC 2.7.10.1]
* FGFR3 (105100875): fibroblast growth factor receptor 3 isoform X1 [K05094; EC 2.7.10.1]
* MET (105085321): hepatocyte growth factor receptor isoform X1 [K05099; EC 2.7.10.1]
* NTRK3 (105085458): NT-3 growth factor receptor isoform X1 [K05101; EC 2.7.10.1]
* RET (105092504): proto-oncogene tyrosine-protein kinase receptor Ret [K05126; EC 2.7.10.1]
* SLC1A5 (105104032): solute carrier family 1 (neutral amino acid transporter), member 5 [K05616]
* MTOR (105107024): serine/threonine-protein kinase mTOR isoform X1 [K07203; EC 2.7.11.1]
* SLC2A1 (105090921): solute carrier family 2, facilitated glucose transporter member 1 isoform X1 [K07299]
* SLC2A2 (105086009): solute carrier family 2, facilitated glucose transporter member 2 isoform X1 [K07593]
* KRAS (105100066): GTPase KRas isoform X1 [K07827]
* NRAS (105089630): GTPase NRas [K07828]
* SLC16A3 (105102238): MFS transporter, MCT family, solute carrier family 16 (monocarboxylic acid transporters), member 3 [K08180]
* HIF1A (105086214): hypoxia-inducible factor 1-alpha isoform X1 [K08268]
* SIRT3 (105105732): NAD-dependent protein deacetylase sirtuin-3, mitochondrial isoform X1 [K11413; EC 2.3.1.286]
* SIRT6 (105105304): LOW QUALITY PROTEIN: NAD-dependent protein deacetylase sirtuin-6 [K11416; EC 2.3.1.286]
* PDK1 (105091095): pyruvate dehydrogenase (acetyl-transferring) kinase isozyme 1, mitochondrial isoform X1 [K12077; EC 2.7.11.2]
* GCK (105092330): hexokinase-4 [K12407; EC 2.7.1.2]
* SLC7A5 (105104677): solute carrier family 7 (L-type amino acid transporter), member 5 [K13780]
* TIGAR (105091326): fructose-2,6-bisphosphatase TIGAR [K14634; EC 3.1.3.46]
* SCO2 (105106158): protein SCO2 homolog, mitochondrial [K23755]
